# Photosynthesis > calvin cycle > ribulose-1,5-bisphosphat carboxylase/oxygenase (RuBisCo) activity > RuBisCo heterodimer

Organism: Acer truncatum
Source: MapMan bin assignment (PLAZA 5.0)

Photosynthesis > calvin cycle > ribulose-1,5-bisphosphat carboxylase/oxygenase (RuBisCo) activity > RuBisCo heterodimer > small subunit (5):
- Atru.chr1.1703
- Atru.chr11.73
- Atru.chr11.74
- Atru.chr11.75
- Atru.chr7.595

Identifier: 1.2.1.1
Parent bin: Photosynthesis > calvin cycle > ribulose-1,5-bisphosphat carboxylase/oxygenase (RuBisCo) activity
Child terms with annotated genes: Photosynthesis > calvin cycle > ribulose-1,5-bisphosphat carboxylase/oxygenase (RuBisCo) activity > RuBisCo heterodimer > small subunit (5)
